L-isoleucine biosynthesis in Microbacterium rhizomatis

Class: Amino-acid biosynthesis. Proteins placed by automatic annotation (unreviewed entries).

Sub-pathway: L-isoleucine from 2-oxobutanoate
Step 1 of 4: acetolactate synthase (EC 2.2.1.6). Genes: F6B43_03010 (A0A5J5J694), ilvN (F6B43_03005, A0A5J5J782)
  2 pyruvate + H(+) = (2S)-2-acetolactate + CO2 [RHEA:25249]
Step 2 of 4: ketol-acid reductoisomerase (NADP(+)) (EC 1.1.1.86); ketol-acid reductoisomerase [NAD(P)(+)] (EC 1.1.1.383). Genes: ilvC (F6B43_03000, A0A5J5J3S0)
  (2R)-2,3-dihydroxy-3-methylbutanoate + NADP(+) = (2S)-2-acetolactate + NADPH + H(+) [RHEA:22068]
  (2R,3R)-2,3-dihydroxy-3-methylpentanoate + NADP(+) = (S)-2-ethyl-2-hydroxy-3-oxobutanoate + NADPH + H(+) [RHEA:13493]
Step 3 of 4: dihydroxy-acid dehydratase (EC 4.2.1.9). Genes: ilvD (F6B43_03015, A0A5J5J6P6)
  (2R,3R)-2,3-dihydroxy-3-methylpentanoate = (S)-3-methyl-2-oxopentanoate + H2O [RHEA:27694]
  (2R)-2,3-dihydroxy-3-methylbutanoate = 3-methyl-2-oxobutanoate + H2O [RHEA:24809]
Step 4 of 4: branched-chain-amino-acid transaminase (EC 2.6.1.42). Genes: F6B43_02955 (A0A5J5J682)
  L-valine + 2-oxoglutarate = 3-methyl-2-oxobutanoate + L-glutamate [RHEA:24813]
  L-leucine + 2-oxoglutarate = 4-methyl-2-oxopentanoate + L-glutamate [RHEA:18321]
  L-isoleucine + 2-oxoglutarate = (S)-3-methyl-2-oxopentanoate + L-glutamate [RHEA:24801]

Not placed at a step:
Other members. Genes: F6B43_18115 (A0A5J5J175)
